Isopentenyl diphosphate biosynthesis via DXP pathway in Leucobacter aridicollis

Class: Isoprenoid biosynthesis. Proteins placed by automatic annotation (unreviewed entries).

Sub-pathway: isopentenyl diphosphate from 1-deoxy-D-xylulose 5-phosphate
Step 1 of 6: 1-deoxy-D-xylulose-5-phosphate reductoisomerase (EC 1.1.1.267). Genes: dxr (BJ960_000943, A0A852RB68)
  2-C-methyl-D-erythritol 4-phosphate + NADP(+) = 1-deoxy-D-xylulose 5-phosphate + NADPH + H(+) [RHEA:13717]
Step 2 of 6: 2-C-methyl-D-erythritol 4-phosphate cytidylyltransferase (EC 2.7.7.60). Genes: ispD (BJ960_000365, A0A852RFT0)
  2-C-methyl-D-erythritol 4-phosphate + CTP + H(+) = 4-CDP-2-C-methyl-D-erythritol + diphosphate [RHEA:13429]
Step 3 of 6: 4-(cytidine 5'-diphospho)-2-C-methyl-D-erythritol kinase (EC 2.7.1.148). Genes: ispE (BJ960_002301, A0A852R9H4)
  4-CDP-2-C-methyl-D-erythritol + ATP = 4-CDP-2-C-methyl-D-erythritol 2-phosphate + ADP + H(+) [RHEA:18437]
Step 4 of 6: 2-C-methyl-D-erythritol 2,4-cyclodiphosphate synthase (EC 4.6.1.12). Genes: ispF (BJ960_000364, A0A852QW39)
  4-CDP-2-C-methyl-D-erythritol 2-phosphate = 2-C-methyl-D-erythritol 2,4-cyclic diphosphate + CMP [RHEA:23864]
Step 5 of 6: (E)-4-hydroxy-3-methylbut-2-enyl-diphosphate synthase (flavodoxin) (EC 1.17.7.3). Genes: ispG (BJ960_000951, A0A852R5C5)
  (2E)-4-hydroxy-3-methylbut-2-enyl diphosphate + oxidized [flavodoxin] + H2O + 2 H(+) = 2-C-methyl-D-erythritol 2,4-cyclic diphosphate + reduced [flavodoxin] [RHEA:43604]
Step 6 of 6: 4-hydroxy-3-methylbut-2-enyl diphosphate reductase (EC 1.17.7.4). Genes: ispH (BJ960_000786, A0A852QUN5)
  isopentenyl diphosphate + 2 oxidized [2Fe-2S]-[ferredoxin] + H2O = (2E)-4-hydroxy-3-methylbut-2-enyl diphosphate + 2 reduced [2Fe-2S]-[ferredoxin] + 2 H(+) [RHEA:24488]
  dimethylallyl diphosphate + 2 oxidized [2Fe-2S]-[ferredoxin] + H2O = (2E)-4-hydroxy-3-methylbut-2-enyl diphosphate + 2 reduced [2Fe-2S]-[ferredoxin] + 2 H(+) [RHEA:24825]
